D-mannose degradation

Organism: Hordeum vulgare subsp. vulgare
Source: BarleyCyc enzyme list, placed on PMN pathways by enzyme name (computationally predicted pathway/genome database)

Steps:
1. an [HPr protein]-Nπ-phospho-L-histidine [in] + D-mannopyranose [out] => D-mannopyranose 6-phosphate [in] + an [HPr]-L-histidine [in] (EC 2.7.1.191; TRANS-RXN-165; location: inner membrane (sensu Gram-negative Bacteria))
   no enzyme is linked to this step in the database
2. D-mannopyranose 6-phosphate <=> β-D-fructofuranose 6-phosphate (EC 5.3.1.8; MANNPISOM-RXN)
   enzyme: mannose-6-phosphate isomerase, encoded by HORVU.MOREX.r3.4HG0359960, HORVU.MOREX.r3.3HG0222320

Genes (2): HORVU.MOREX.r3.4HG0359960, HORVU.MOREX.r3.3HG0222320

Identifier: MANNCAT-PWY
Pathway class: D-Mannose-Degradation
Linked pathways: β-D-fructofuranose 6-phosphate -> glycolysis II (from fructose 6-phosphate)
Evidence in the reference record: experimental

Summary (from the reference record of this pathway):
Note: The existence of this pathway has been computationally predicted in more than one plant species. The set of predicted target species can be identified by clicking on the computer icon in the upper right corner of the pathway page and reading the CURATOR11 references. Preliminary reviews by PMN curators, based on various criteria, indicate that the pathway might be relevant in the predicted target species. Nevertheless, experimental evidence to support the existence of this pathway in these species was not found through a literature scan. General Information: There is no convincing evidence for the occurence of free mannose in plants other than during the breakdown of reserve mannans of seeds and the storage mannans of certain vegetative organs. Release of free mannose from storage polymers requires the cooperative activity of α-glycosidases, β-mannanases and β-mannosidases (for review, see ). Nevertheless, D-mannose is a common constituent of carbohydrates and glycoproteins in the cell wall. Following a study of two hexokinases (HKs) in spinach (hexokinases I and II), which were shown to have very low apparent Km values for mannose and high mannokinase activity, it was postulated that those enzymes might contribute to an apparent lack of free mannose in green leaves. In general, mannose is transported into the cell and phosphorylated by HK with an efficiency comparable to glucose. However, the metabolism of α-D-mannose 6-phosphate by either hexose phosphate isomerase (as depicted in this pathway; EC 5.3.1.8) or hexose-6-phosphate dehydrogenase is inefficient (for review, see [PMID 7827498]).
